Redox homeostasis > enzymatic reactive oxygen scavenging
Eucalyptus grandis, MapMan bin assignment (PLAZA 5.0)

Identifier: 10.2
Parent bin: Redox homeostasis
Child terms with annotated genes: Redox homeostasis > enzymatic reactive oxygen scavenging > superoxide dismutase activities (11); Redox homeostasis > enzymatic reactive oxygen scavenging > catalase (4); Redox homeostasis > enzymatic reactive oxygen scavenging > glutathione peroxidase (8)

Redox homeostasis > enzymatic reactive oxygen scavenging > superoxide dismutase activities (11):
LOC104454459, LOC104415501, LOC104430936, LOC104442982, Eucgr.L03200, LOC104434050, LOC104420993, LOC104454016, LOC104450243, LOC104424304, LOC104443753

Redox homeostasis > enzymatic reactive oxygen scavenging > catalase (4):
- LOC104448928 (catalase isozyme 3)
- LOC104450319 (catalase isozyme 1)
- Eucgr.F01776
- LOC104448931 (catalase)

Redox homeostasis > enzymatic reactive oxygen scavenging > glutathione peroxidase (8):
- Eucgr.A00257
- LOC104426681 (protein HUA2-LIKE 3)
- LOC104437561 (probable phospholipid hydroperoxide glutathione peroxidase)
- LOC104441753 (probable glutathione peroxidase 8)
- LOC104441754 (probable phospholipid hydroperoxide glutathione peroxidase)
- LOC104443800 (probable phospholipid hydroperoxide glutathione peroxidase)
- LOC104445716 (probable glutathione peroxidase 2)
- LOC104457021 (probable glutathione peroxidase 4)
